Atrazine degradation - Mycolicibacterium phlei
KEGG pathway mphl00791
Organism: Mycolicibacterium phlei (Prokaryotes > Bacteria > Actinomycetota > Mycolicibacterium)
Projected from a reference pathway through KEGG orthologs, so not all of it need apply to this organism.
Only part of this genome's gene assignments is listed here.
Class: Metabolism > Xenobiotics biodegradation and metabolism

Reactions
- Urea => CO2. Urea + H2O <=> CO2 + 2 Ammonia (R00131, EC 3.5.1.5). Catalysed by urease subunit alpha: ureC_1 (MPHLCCUG_00767), ureC_2 (MPHLCCUG_02374); urease subunit beta: ureB (MPHLCCUG_02373); urease subunit gamma: ureA_2 (MPHLCCUG_02372); urease subunit gamma/beta: ureA_1 (MPHLCCUG_00768).
- Urea => HCO3-. Urea + 2 H2O <=> HCO3- + 2 Ammonia (R13420, EC 3.5.1.5). Catalysed by urease subunit alpha: ureC_1, ureC_2; urease subunit beta: ureB; urease subunit gamma: ureA_2; urease subunit gamma/beta: ureA_1.
- Biuret => Urea-1-carboxylate. Biuret + H2O <=> Urea-1-carboxylate + Ammonia (R05563, EC 3.5.1.84). Catalysed by biuret amidohydrolase: rutB (MPHLCCUG_01978).
